Organism: Penicillium subrubescens. Proteins placed by automatic annotation (unreviewed entries).

Sub-pathway: NAD(+) from nicotinamide D-ribonucleotide
Step 1 of 1: nicotinamide-nucleotide adenylyltransferase (EC 2.7.7.1). Genes: PENSUB_11163 (A0A1Q5T603)
  beta-nicotinamide D-ribonucleotide + ATP + H(+) = diphosphate + NAD(+) [RHEA:21360]

Sub-pathway: nicotinate D-ribonucleotide from nicotinate
Step 1 of 1: nicotinate phosphoribosyltransferase (EC 6.3.4.21). Genes: PENSUB_13943 (A0A1Q5UQ45)
  5-phospho-alpha-D-ribose 1-diphosphate + nicotinate + ATP + H2O = nicotinate beta-D-ribonucleotide + ADP + phosphate + diphosphate [RHEA:36163]

Sub-pathway: quinolinate from L-kynurenine
Step 1 of 3: kynurenine 3-monooxygenase (EC 1.14.13.9). Genes: BNA4 (PENSUB_3115, A0A1Q5UG35)
  L-kynurenine + NADPH + O2 + H(+) = 3-hydroxy-L-kynurenine + NADP(+) + H2O [RHEA:20545]
Step 2 of 3: kynureninase (EC 3.7.1.3). Genes: BNA5 (PENSUB_12961, A0A1Q5SV53)
  L-kynurenine + H2O = anthranilate + L-alanine + H(+) [RHEA:16813]
  3-hydroxy-L-kynurenine + H2O = 3-hydroxyanthranilate + L-alanine + H(+) [RHEA:25143]
Step 2 of 3: kynureninase (EC 3.7.1.3). Genes: BNA5 (PENSUB_13003, A0A1Q5SUL6)
  3-hydroxy-L-kynurenine + H2O = 3-hydroxyanthranilate + L-alanine + H(+) [RHEA:25143]
  L-kynurenine + H2O = anthranilate + L-alanine + H(+) [RHEA:16813]

Sub-pathway: nicotinate D-ribonucleotide from quinolinate
Step 1 of 1: nicotinate-nucleotide diphosphorylase (carboxylating) (EC 2.4.2.19). Genes: PENSUB_6955 (A0A1Q5TRM8)
  nicotinate beta-D-ribonucleotide + CO2 + diphosphate = quinolinate + 5-phospho-alpha-D-ribose 1-diphosphate + 2 H(+) [RHEA:12733]

Sub-pathway: deamido-NAD(+) from nicotinate D-ribonucleotide
Step 1 of 1: nicotinate-nucleotide adenylyltransferase (EC 2.7.7.18); nicotinamide-nucleotide adenylyltransferase (EC 2.7.7.1). Genes: PENSUB_1316 (A0A1Q5UL50)
  nicotinate beta-D-ribonucleotide + ATP + H(+) = deamido-NAD(+) + diphosphate [RHEA:22860]
  beta-nicotinamide D-ribonucleotide + ATP + H(+) = diphosphate + NAD(+) [RHEA:21360]

Sub-pathway: NAD(+) from deamido-NAD(+) (L-Gln route)
Step 1 of 1: NAD(+) synthase (glutamine-hydrolyzing) (EC 6.3.5.1). Genes: PENSUB_7602 (A0A1Q5TLB1)
  deamido-NAD(+) + L-glutamine + ATP + H2O = L-glutamate + AMP + diphosphate + NAD(+) + H(+) [RHEA:24384]

Pathway: NAD(+) biosynthesis (cofactor biosynthesis) in Penicillium subrubescens.
